Protein biosynthesis > ribosome biogenesis > small ribosomal subunit (SSU) > SSU processome > pre-40S ribosomal subunit nuclear assembly > assembly factor (NOC4)
Helianthus annuus, MapMan bin assignment (PLAZA 5.0)

Identifier: 17.1.3.2.1.13
Parent bin: Protein biosynthesis > ribosome biogenesis > small ribosomal subunit (SSU) > SSU processome > pre-40S ribosomal subunit nuclear assembly

Genes assigned to this bin (2):
- HanXRQChr16g0515111
- HanXRQChr09g0239911
